5-phospho-alpha-D-ribose 1-diphosphate biosynthesis in Streptococcus vicugnae

Class: Metabolic intermediate biosynthesis. Proteins placed by automatic annotation (unreviewed entries).

Sub-pathway: 5-phospho-alpha-D-ribose 1-diphosphate from D-ribose 5-phosphate (route I)
Step 1 of 1: ribose-phosphate diphosphokinase (EC 2.7.6.1). Genes: prs (E0E04_05315, A0A4R5G4M5), prs (E0E04_00340, A0A4R5G6R7)
  D-ribose 5-phosphate + ATP = 5-phospho-alpha-D-ribose 1-diphosphate + AMP + H(+) [RHEA:15609]

Not placed at a step:
Member: phosphopentomutase (EC 5.4.2.7). Genes: deoB (E0E04_00540, A0A4V2ZCS4)
  alpha-D-ribose 1-phosphate = D-ribose 5-phosphate [RHEA:18793]
  2-deoxy-alpha-D-ribose 1-phosphate = 2-deoxy-D-ribose 5-phosphate [RHEA:27658]
